Organism: Homo sapiens

Components:
APAF1 (Apoptotic protease-activating factor 1, UniProt O14727)
SLITRK3 (SLIT and NTRK-like protein 3, UniProt O94933)
DEF8 (Differentially expressed in FDCP 8 homolog, UniProt Q6ZN54)
NLRP7 (NACHT, LRR and PYD domains-containing protein 7, UniProt Q8WX94)
OMD (Osteomodulin, UniProt Q99983)
PLCB1 (1-phosphatidylinositol 4,5-bisphosphate phosphodiesterase beta-1, UniProt Q9NQ66)

hu.MAP: huMAP3_12598.1
Evidence: machine learning method evidence used in automatic assertion (ECO:0008004)

Complex: Predicted complex APAF1-DEF8-NLRP7-OMD and others
Complex Portal accession: CPX-24604